Molybdopterin biosynthesis in Marinobacter algicola DG893

Class: Cofactor biosynthesis. Proteins placed by automatic annotation (unreviewed entries).

Member: molybdopterin synthase (EC 2.8.1.12). Genes: MDG893_14800 (A6EZV5)
  2 [molybdopterin-synthase sulfur-carrier protein]-C-terminal-Gly-aminoethanethioate + cyclic pyranopterin phosphate + H2O = molybdopterin + 2 [molybdopterin-synthase sulfur-carrier protein]-C-terminal Gly-Gly + 2 H(+) [RHEA:26333]
Member: molybdopterin molybdotransferase (EC 2.10.1.1). Genes: MDG893_15527 (A6EYY4), MDG893_14790 (A6EZV3)
  adenylyl-molybdopterin + molybdate = Mo-molybdopterin + AMP + H(+) [RHEA:35047]
Member: GTP 3',8-cyclase (EC 4.1.99.22). Genes: moaA (MDG893_03465, A6EZA1)
  GTP + AH2 + S-adenosyl-L-methionine = (8S)-3',8-cyclo-7,8-dihydroguanosine 5'-triphosphate + 5'-deoxyadenosine + L-methionine + A + H(+) [RHEA:49576]
Member: cyclic pyranopterin monophosphate synthase (EC 4.6.1.17). Genes: moaC (MDG893_12630, A6F2S6)
  (8S)-3',8-cyclo-7,8-dihydroguanosine 5'-triphosphate = cyclic pyranopterin phosphate + diphosphate [RHEA:49580]
Other members. Genes: MDG893_14785 (A6EZV2), MDG893_14795 (A6EZV4)
